Organism: Panicum virgatum
Source: PlantRegMap (part 3 of 3)

Genes with the motif in their promoter, continued:
Pavir.2KG068600, Pavir.1NG109000, Pavir.9KG280900, Pavir.5NG215800, Pavir.3NG258500, Pavir.3KG290900, Pavir.4KG328600, Pavir.6KG356300, Pavir.7NG003800, Pavir.J194900, Pavir.2KG034500, Pavir.7NG340400, Pavir.1NG057300, Pavir.7NG239700, Pavir.1KG427900, Pavir.9NG591100, Pavir.J638400, Pavir.5KG051700, Pavir.1NG540000, Pavir.3KG147700, Pavir.1NG353500, Pavir.J088400, Pavir.2KG189700, Pavir.1KG546900, Pavir.5KG090600,
Pavir.5KG731100, Pavir.6KG119700, Pavir.5KG262300, Pavir.7NG326400, Pavir.3KG260700, Pavir.5KG163800, Pavir.9NG500300, Pavir.3KG468200, Pavir.2NG450800, Pavir.5KG058200, Pavir.J002400, Pavir.5NG000800, Pavir.3NG208200, Pavir.9KG341600, Pavir.7KG429600, Pavir.6NG265700, Pavir.9NG317200, Pavir.5NG629300, Pavir.4NG008800, Pavir.5KG329700, Pavir.5NG038200, Pavir.1NG554700, Pavir.2NG163800, Pavir.2KG288700, Pavir.7NG168000,
Pavir.5KG372600, Pavir.J542400, Pavir.8KG003000, Pavir.J176100, Pavir.9NG564200, Pavir.J296800, Pavir.J582100, Pavir.5NG329300, Pavir.4NG270400, Pavir.3NG204500, Pavir.6KG004200, Pavir.5NG587700, Pavir.5KG162700, Pavir.5NG196500, Pavir.4NG037300, Pavir.9KG180500, Pavir.8KG357800, Pavir.7KG032100, Pavir.9KG239000, Pavir.9NG550600, Pavir.1NG244200, Pavir.7NG139600, Pavir.7NG409600, Pavir.6KG389600, Pavir.2KG094500,
Pavir.4KG135200, Pavir.9KG545300, Pavir.6KG147600, Pavir.8KG108400, Pavir.2NG133200, Pavir.6KG311600, Pavir.6KG218700, Pavir.4KG308500, Pavir.1NG530800, Pavir.2KG278200, Pavir.9NG440300, Pavir.J178900, Pavir.5KG760300, Pavir.2KG570100, Pavir.6KG246900, Pavir.9NG062400, Pavir.9KG491000, Pavir.5KG457400, Pavir.9NG506300, Pavir.2KG443500, Pavir.3KG288200, Pavir.1KG353500, Pavir.9KG519300, Pavir.1KG227200, Pavir.9NG790700,
Pavir.8NG186300, Pavir.7NG260700, Pavir.2KG389100, Pavir.6NG234700, Pavir.6NG347000, Pavir.9NG438500, Pavir.1KG221400, Pavir.4KG006900, Pavir.2KG280200, Pavir.2KG331800, Pavir.1NG000100, Pavir.1KG544700, Pavir.3KG472900, Pavir.4KG133900, Pavir.3NG170100, Pavir.9NG482200, Pavir.4NG211000, Pavir.2KG563300, Pavir.6NG240400, Pavir.7NG082700, Pavir.8NG126300, Pavir.4NG031400, Pavir.6NG261700, Pavir.3NG269600, Pavir.J528500,
Pavir.2KG380400, Pavir.1NG098700, Pavir.1NG066600, Pavir.6NG253200, Pavir.9NG180500, Pavir.9NG128600, Pavir.6KG189900, Pavir.2KG586500, Pavir.1KG478400, Pavir.5KG532200, Pavir.9KG546600, Pavir.2KG069300, Pavir.7KG398900, Pavir.5NG025100, Pavir.4KG092500, Pavir.5NG640600, Pavir.7NG094500, Pavir.1NG254600, Pavir.2NG248100, Pavir.3KG056400, Pavir.6KG371300, Pavir.5KG346800, Pavir.6NG290600, Pavir.2NG602900, Pavir.9NG650100,
Pavir.6KG392400, Pavir.J571400, Pavir.9NG091200, Pavir.9NG187400, Pavir.8KG155600, Pavir.3NG221900, Pavir.5NG594600, Pavir.9NG447800, Pavir.5KG372200, Pavir.2KG526100, Pavir.3NG085200, Pavir.2KG464000, Pavir.2NG269900, Pavir.5NG003700, Pavir.9KG608400, Pavir.2KG102500, Pavir.5KG052200, Pavir.6NG051000, Pavir.7NG387300, Pavir.1NG342700, Pavir.2KG427300, Pavir.7NG318300, Pavir.6KG409300, Pavir.5NG031900, Pavir.6KG345500,
Pavir.7KG135300, Pavir.4KG125800, Pavir.5NG556500, Pavir.4NG083400, Pavir.8KG214700, Pavir.3KG052000, Pavir.7NG126100, Pavir.9KG547300, Pavir.6KG298500, Pavir.1NG406100, Pavir.1KG309100, Pavir.2NG415500, Pavir.5NG289400, Pavir.5NG571000, Pavir.5NG186300, Pavir.7NG380600, Pavir.1NG094900, Pavir.1KG262700, Pavir.9KG402100, Pavir.6NG311200, Pavir.8NG264800, Pavir.4NG099100, Pavir.5KG630700, Pavir.9NG631400, Pavir.5NG136200,
Pavir.1KG069300, Pavir.3NG307900, Pavir.1NG039300, Pavir.3KG382900, Pavir.9KG282700, Pavir.5NG236700, Pavir.2NG197600, Pavir.1NG433900, Pavir.5KG695600, Pavir.2NG038800, Pavir.2NG001000, Pavir.J446400, Pavir.2KG282100, Pavir.6NG218300, Pavir.3KG170800, Pavir.8NG169200, Pavir.4NG221500, Pavir.1NG042800, Pavir.5KG447500, Pavir.9KG208600, Pavir.4KG077100, Pavir.1KG002100, Pavir.J545600, Pavir.5KG450100, Pavir.2KG193100,
Pavir.2NG282000, Pavir.5NG588000, Pavir.8KG099200, Pavir.5NG078300, Pavir.5NG367800, Pavir.4KG048600, Pavir.8NG193100, Pavir.5NG162300, Pavir.2KG240500, Pavir.6KG155300, Pavir.3KG570700, Pavir.8KG240400, Pavir.7KG069100, Pavir.2NG059600, Pavir.6KG191400, Pavir.9NG360400, Pavir.4NG169000, Pavir.5KG602000, Pavir.3KG019000, Pavir.7KG028000, Pavir.7KG164300, Pavir.7NG066200, Pavir.6KG394800, Pavir.7KG388200, Pavir.9NG590200,
Pavir.5NG089000, Pavir.6KG360200, Pavir.J589200, Pavir.J026200, Pavir.6NG068600, Pavir.7KG195700, Pavir.2NG471600, Pavir.8KG094300, Pavir.9NG254700, Pavir.9NG395700, Pavir.9KG192900, Pavir.5NG052900, Pavir.6KG322300, Pavir.2NG564900, Pavir.7NG368200, Pavir.8NG324400, Pavir.4NG218300, Pavir.4NG095000, Pavir.2NG204600, Pavir.J651800, Pavir.1KG357000, Pavir.5KG524100, Pavir.5KG418900, Pavir.J449700, Pavir.3NG021200,
Pavir.4KG194100, Pavir.9KG656100, Pavir.3KG356500, Pavir.1NG145600, Pavir.7NG343100, Pavir.6KG268200, Pavir.8NG026600, Pavir.4KG327900, Pavir.5NG339400, Pavir.8KG071100, Pavir.6KG152700, Pavir.1NG186900, Pavir.2NG636500, Pavir.3KG547300, Pavir.9NG245800, Pavir.6KG256700, Pavir.3NG145900, Pavir.4KG012900, Pavir.7KG004800, Pavir.4KG294500, Pavir.1NG020500, Pavir.7KG002300, Pavir.2NG088700, Pavir.1NG335800, Pavir.9NG741300,
Pavir.2NG612400, Pavir.3KG317700, Pavir.3KG399700, Pavir.6KG171100, Pavir.J242400, Pavir.6NG178700, Pavir.3KG160400, Pavir.4KG294600, Pavir.2KG229400, Pavir.1NG525300, Pavir.2KG500300, Pavir.1NG259600, Pavir.2KG056700, Pavir.9KG008200, Pavir.9NG142100, Pavir.9NG524100, Pavir.2KG248500, Pavir.2KG443400, Pavir.3KG136200, Pavir.7KG083300, Pavir.7NG412900, Pavir.9NG711900, Pavir.3KG489900, Pavir.4KG318100, Pavir.6KG061200,
Pavir.7NG387500, Pavir.3KG087500, Pavir.9NG817800, Pavir.5KG434400, Pavir.2NG085500, Pavir.2NG085800, Pavir.7NG063100, Pavir.9KG607000, Pavir.2NG299300, Pavir.4KG207600, Pavir.1NG001100, Pavir.2NG469900, Pavir.3NG131700, Pavir.7NG289000, Pavir.9KG085600, Pavir.9KG040100, Pavir.5NG408100, Pavir.9KG377200, Pavir.2KG017700, Pavir.9NG247200, Pavir.2KG513200, Pavir.5KG051200, Pavir.6NG015300, Pavir.J442000, Pavir.1KG119200,
Pavir.5NG232200, Pavir.9NG733400, Pavir.8NG229300, Pavir.1NG531600, Pavir.4NG061300, Pavir.6KG055900, Pavir.5NG435100, Pavir.5KG125300, Pavir.7KG170400, Pavir.7KG046500, Pavir.4KG056700, Pavir.2KG051900, Pavir.1KG031200, Pavir.2NG499100, Pavir.3KG052700, Pavir.1NG366800, Pavir.1KG167900, Pavir.2KG588900, Pavir.8KG323600, Pavir.3KG144600, Pavir.5KG467800, Pavir.9NG102300, Pavir.3KG011000, Pavir.7KG076500, Pavir.6KG291300,
Pavir.7KG177600, Pavir.7KG296300, Pavir.7KG192700, Pavir.9KG315200, Pavir.9KG634700, Pavir.9NG504700, Pavir.8KG355800, Pavir.9NG401300, Pavir.7NG258200, Pavir.J041900, Pavir.5NG618100, Pavir.1KG514700, Pavir.9NG735200, Pavir.3KG372600, Pavir.7NG199000, Pavir.7KG365500, Pavir.9KG235600, Pavir.5KG251800, Pavir.8NG260800, Pavir.7KG250800, Pavir.2NG192400, Pavir.6NG275200, Pavir.2KG514100, Pavir.4KG154900, Pavir.9NG702800,
Pavir.2KG008700, Pavir.9NG490700, Pavir.5NG200800, Pavir.2NG366700, Pavir.2KG453300, Pavir.3NG223300, Pavir.1NG445900, Pavir.5KG132300, Pavir.7NG327800, Pavir.4NG299100, Pavir.3NG071200, Pavir.3NG210200, Pavir.5NG316900, Pavir.4KG271500, Pavir.2NG592900, Pavir.4NG050500, Pavir.4KG058600, Pavir.1KG378000, Pavir.5KG181200, Pavir.5KG399900, Pavir.1NG258900, Pavir.8NG189800, Pavir.2NG051300, Pavir.7KG211100, Pavir.1NG126400,
Pavir.9NG375500, Pavir.9KG646700, Pavir.9KG655000, Pavir.4NG114600, Pavir.5KG047700, Pavir.1KG371600, Pavir.1NG432300, Pavir.9KG485400, Pavir.7NG041800, Pavir.8NG024200, Pavir.5KG732200, Pavir.1NG422100, Pavir.9KG557500, Pavir.5KG604300, Pavir.J452000, Pavir.4KG139600, Pavir.2NG201700, Pavir.5NG536400, Pavir.5NG369700, Pavir.8KG026000, Pavir.3NG187100, Pavir.6NG297900, Pavir.5KG014300, Pavir.5KG289300, Pavir.7NG291800,
Pavir.2NG259800, Pavir.3KG266400, Pavir.8NG278000, Pavir.4NG306700, Pavir.1NG014900, Pavir.8NG047300, Pavir.6NG281600, Pavir.1KG348800, Pavir.5KG014500, Pavir.5NG130500, Pavir.J670800, Pavir.7KG187800, Pavir.4NG050300, Pavir.5NG224900, Pavir.5KG061200, Pavir.5NG412400, Pavir.3NG109900, Pavir.7NG216500, Pavir.1KG143100, Pavir.5KG569000, Pavir.5KG262900, Pavir.5KG347100, Pavir.1KG168400, Pavir.8KG312000, Pavir.3KG000900,
Pavir.6NG131800, Pavir.9KG481000, Pavir.9KG564100, Pavir.8KG033900, Pavir.3NG024400, Pavir.8NG152500, Pavir.2NG154600, Pavir.J250300, Pavir.5KG453100, Pavir.3KG450900, Pavir.J125000, Pavir.2KG202600, Pavir.5KG507400, Pavir.9NG632900, Pavir.8KG353000, Pavir.5NG472800, Pavir.9KG319800, Pavir.2NG602800, Pavir.2NG246100, Pavir.7NG047500, Pavir.J599100, Pavir.8NG242100, Pavir.7NG263800, Pavir.3NG254600, Pavir.4KG172300,
Pavir.8NG016500, Pavir.5KG219500, Pavir.3KG314000, Pavir.8NG119800, Pavir.4NG057200, Pavir.5NG076600, Pavir.4KG117200, Pavir.J027600, Pavir.5NG325400, Pavir.5KG761700, Pavir.J660200, Pavir.5NG366000, Pavir.5NG082900, Pavir.9NG427100, Pavir.2KG042900, Pavir.5KG288500, Pavir.9NG434800, Pavir.5KG496300, Pavir.2KG539200, Pavir.8KG230400, Pavir.6NG277800, Pavir.5NG199900, Pavir.1NG273700, Pavir.6KG247600, Pavir.6KG109500,
Pavir.4NG166300, Pavir.9KG041500, Pavir.2NG335300, Pavir.5NG025600, Pavir.2KG290100, Pavir.5NG293100, Pavir.5NG036600, Pavir.7NG215600, Pavir.J206100, Pavir.J477700, Pavir.5KG695500, Pavir.2KG032800, Pavir.2NG472500, Pavir.4NG259100, Pavir.3NG287200, Pavir.9NG603100, Pavir.6KG169700, Pavir.2NG545500, Pavir.7KG318300, Pavir.5NG497100, Pavir.9NG666200, Pavir.5NG563100, Pavir.J518000, Pavir.5KG101900, Pavir.J733300,
Pavir.2NG590400, Pavir.5KG752700, Pavir.8NG019200, Pavir.8NG191600, Pavir.7NG165500, Pavir.2NG161000, Pavir.2NG560300, Pavir.3KG482000, Pavir.8NG193600, Pavir.6NG013600, Pavir.8KG285500, Pavir.6NG140200, Pavir.8NG075600, Pavir.6KG285300, Pavir.9NG652900, Pavir.5KG197800, Pavir.2KG587600, Pavir.6NG030100, Pavir.2KG464400, Pavir.5KG761600, Pavir.J327500, Pavir.2KG057500, Pavir.4NG183100, Pavir.4KG058800, Pavir.3KG218600,
Pavir.5NG215500, Pavir.J510500, Pavir.1KG332700, Pavir.5NG109300, Pavir.5KG262200, Pavir.3KG487900, Pavir.4NG216100, Pavir.4NG054200, Pavir.J301000, Pavir.2NG192700, Pavir.5KG449200, Pavir.2KG482300, Pavir.1NG210600, Pavir.9NG841700, Pavir.2NG461300, Pavir.5KG604400, Pavir.8NG109700, Pavir.6KG267700, Pavir.6KG132700, Pavir.7NG315200, Pavir.1NG325800, Pavir.3KG369400, Pavir.6KG133400, Pavir.1NG457400, Pavir.9NG549100,
Pavir.7KG329100, Pavir.9KG373100, Pavir.6KG227000, Pavir.4NG215500, Pavir.5NG089700, Pavir.2NG391200, Pavir.6NG304700, Pavir.7NG139900, Pavir.8NG105400, Pavir.1NG320200, Pavir.5KG694900, Pavir.9NG589900, Pavir.7KG430400, Pavir.2NG620000, Pavir.4KG028000, Pavir.5KG725400, Pavir.2NG018200, Pavir.2NG596600, Pavir.6NG249900, Pavir.8NG274400, Pavir.5KG023200, Pavir.3KG081100, Pavir.1KG442000, Pavir.9NG595700, Pavir.6KG076400,
Pavir.6KG334000, Pavir.3KG427200, Pavir.1NG346500, Pavir.5KG700000, Pavir.J227200, Pavir.4NG270200, Pavir.7KG156600, Pavir.J289300, Pavir.5NG504000, Pavir.3NG093000, Pavir.5NG622900, Pavir.3KG117000, Pavir.3NG200400, Pavir.9NG457200, Pavir.9NG305300, Pavir.2NG377000, Pavir.1NG444700, Pavir.5KG653400, Pavir.7NG180000, Pavir.3KG568200, Pavir.9KG549200, Pavir.3KG139800, Pavir.5KG040500, Pavir.6KG048100, Pavir.4KG053200,
Pavir.5KG478200, Pavir.3KG543300, Pavir.5NG583800, Pavir.6NG011500, Pavir.9NG201100, Pavir.8NG296000, Pavir.6KG105300, Pavir.1NG320400, Pavir.J468200, Pavir.5NG564300, Pavir.7NG123200, Pavir.6NG013400, Pavir.5NG013600, Pavir.9NG676100, Pavir.3KG002700, Pavir.5KG072700, Pavir.5KG530000, Pavir.4KG032200, Pavir.9NG569300, Pavir.5NG230300, Pavir.4NG193900, Pavir.1KG328500, Pavir.7KG248500, Pavir.4NG184500, Pavir.5KG295400,
Pavir.4NG192400, Pavir.5NG365300, Pavir.3NG155700, Pavir.4NG343600, Pavir.6KG280200, Pavir.9KG066500, Pavir.6KG401100, Pavir.2KG462200, Pavir.6NG077000, Pavir.1NG435600, Pavir.4KG288600, Pavir.2NG065800, Pavir.1KG075100, Pavir.J147700, Pavir.2NG200500, Pavir.9NG799800, Pavir.2NG156200, Pavir.2KG139400, Pavir.1KG124100, Pavir.4NG289400, Pavir.1KG033700, Pavir.7KG144600, Pavir.9KG257300, Pavir.1NG440400, Pavir.9NG390500,
Pavir.2KG432500, Pavir.5KG316900, Pavir.6KG378200, Pavir.9NG424400, Pavir.2KG381600, Pavir.9NG222700, Pavir.J779700, Pavir.9KG061400, Pavir.5KG032900, Pavir.5NG200400, Pavir.J115300, Pavir.4KG152100, Pavir.3NG016000, Pavir.4KG225800, Pavir.5KG628300, Pavir.1KG275500, Pavir.7NG015500, Pavir.9KG364400, Pavir.3KG215900, Pavir.7KG010400, Pavir.8KG289200, Pavir.5NG557900, Pavir.9NG405000, Pavir.4KG409200, Pavir.5KG478300,
Pavir.4KG144900, Pavir.1NG355000, Pavir.3KG386900, Pavir.7NG444700, Pavir.5KG710700, Pavir.6NG234900, Pavir.7KG390400, Pavir.5KG035300, Pavir.4KG181400, Pavir.3NG253600, Pavir.2NG430000, Pavir.5KG103400, Pavir.1KG128300, Pavir.1KG277200, Pavir.4KG190600, Pavir.1NG368400, Pavir.7NG382700, Pavir.J445300, Pavir.4NG249000, Pavir.2KG115700, Pavir.3KG289100, Pavir.8NG021100, Pavir.9NG090000, Pavir.1KG073500, Pavir.1NG064200,
Pavir.J374300, Pavir.5NG124500, Pavir.4KG315100, Pavir.3NG017200, Pavir.4NG112600, Pavir.1NG214300, Pavir.8KG382000, Pavir.5NG322600, Pavir.J279000, Pavir.5KG102300, Pavir.8NG325500, Pavir.6NG302400, Pavir.1KG045700, Pavir.8NG334800, Pavir.5NG192000, Pavir.2KG502800, Pavir.4KG320100, Pavir.7KG302800, Pavir.2KG283000, Pavir.6KG280300, Pavir.3KG341700, Pavir.9KG589200, Pavir.1NG263800, Pavir.8KG244800, Pavir.2NG536200,
Pavir.3NG240500, Pavir.3KG029700, Pavir.6NG341100, Pavir.1NG278900, Pavir.1KG479900, Pavir.6NG123200, Pavir.1NG448400, Pavir.9KG301600, Pavir.2KG425400, Pavir.7KG375300, Pavir.5NG428300, Pavir.5KG251400, Pavir.J552800, Pavir.9NG501000, Pavir.5NG454100, Pavir.4KG113700, Pavir.8KG305200, Pavir.9NG163400, Pavir.2NG021400, Pavir.4NG190300, Pavir.8NG032600, Pavir.5NG237300, Pavir.3NG295900, Pavir.2NG609300, Pavir.9KG339300,
Pavir.6KG282900, Pavir.7KG081100, Pavir.2KG582900, Pavir.7KG034400, Pavir.3NG018000, Pavir.2NG432800, Pavir.1NG255600, Pavir.5NG459900, Pavir.9KG214600, Pavir.1KG329800, Pavir.9NG204700, Pavir.6NG143900, Pavir.9KG433400, Pavir.J663200, Pavir.7NG109800, Pavir.1NG035500, Pavir.5NG033400, Pavir.2KG022900, Pavir.1KG289500, Pavir.5NG270800, Pavir.3KG496400, Pavir.1NG448600, Pavir.9KG381500, Pavir.5KG458400, Pavir.7KG377000,
Pavir.9NG594600, Pavir.6KG317100, Pavir.1NG366500, Pavir.4KG411400, Pavir.3KG386200, Pavir.5KG710100, Pavir.5NG525100, Pavir.5NG642500, Pavir.9NG673400, Pavir.9NG354500, Pavir.J349400, Pavir.J292500, Pavir.J702200, Pavir.1KG521000, Pavir.5NG104500, Pavir.3NG187000, Pavir.2KG578800, Pavir.6KG396800, Pavir.4NG120100, Pavir.J757300, Pavir.5KG501900, Pavir.2NG368600, Pavir.1KG380900, Pavir.3KG176800, Pavir.6KG166700,
Pavir.2NG119100, Pavir.4KG018700, Pavir.3KG259000, Pavir.6KG372100, Pavir.1KG106200, Pavir.7KG107300, Pavir.8KG273900, Pavir.2KG355300, Pavir.4KG135100, Pavir.9KG483400, Pavir.6NG010400, Pavir.9NG178000, Pavir.3NG111600, Pavir.2KG064900, Pavir.2KG093800, Pavir.5NG092800, Pavir.1NG084300, Pavir.6KG312700, Pavir.5KG253700, Pavir.1KG457400, Pavir.2NG421900, Pavir.5KG120000, Pavir.9KG291100, Pavir.3NG132700, Pavir.9NG783400,
Pavir.4NG176600, Pavir.5NG018600, Pavir.9NG289600, Pavir.2KG524800, Pavir.6KG278100, Pavir.9KG423500, Pavir.9KG398300, Pavir.9KG239800, Pavir.8KG076700, Pavir.9NG263700, Pavir.8NG057400, Pavir.9NG521500, Pavir.5KG142200, Pavir.4NG319900, Pavir.6KG163000, Pavir.9KG205200, Pavir.4KG315000, Pavir.J435800, Pavir.6NG315700, Pavir.3NG023900, Pavir.6NG085000, Pavir.1KG276900, Pavir.9NG041300, Pavir.1NG100900, Pavir.J263300,
Pavir.5KG477600, Pavir.8KG356800, Pavir.9NG399700, Pavir.7NG092200, Pavir.7NG441600, Pavir.J287400, Pavir.9KG569900, Pavir.3KG187100, Pavir.2NG176700, Pavir.1KG483100, Pavir.7NG082600, Pavir.1NG081300, Pavir.2NG158500, Pavir.J663000, Pavir.3KG332500, Pavir.9NG506800, Pavir.2KG534200, Pavir.6KG305300, Pavir.8KG091700, Pavir.6NG082200, Pavir.1KG265400, Pavir.1KG062200, Pavir.1NG022700, Pavir.8KG256100, Pavir.7NG031500,
Pavir.7KG389300, Pavir.9NG275800, Pavir.4KG394300, Pavir.9KG404200, Pavir.6KG110500, Pavir.8KG306000, Pavir.J757400, Pavir.2KG442700, Pavir.5NG466200, Pavir.6KG368000, Pavir.1NG063900, Pavir.2KG063900, Pavir.8NG280100, Pavir.2KG308100, Pavir.1NG067300, Pavir.6NG267800, Pavir.6KG021200, Pavir.3NG122100, Pavir.7NG418200, Pavir.1NG524200, Pavir.6KG323700, Pavir.2KG055200, Pavir.9NG755100, Pavir.6NG104300, Pavir.J347000,
Pavir.1NG385200, Pavir.3KG568600, Pavir.J202800, Pavir.3NG200600, Pavir.7NG090300, Pavir.1NG054800, Pavir.5KG329600, Pavir.9NG381100, Pavir.2KG204400, Pavir.3KG201900, Pavir.3KG058800, Pavir.2KG552900, Pavir.J159400, Pavir.5NG081300, Pavir.5KG571600, Pavir.9KG308700, Pavir.2NG645300, Pavir.3KG289000, Pavir.4NG305500, Pavir.J056200, Pavir.9KG395000, Pavir.4KG336200, Pavir.7NG074500, Pavir.9NG358300, Pavir.9NG631900,
Pavir.9NG366200, Pavir.J261100, Pavir.1KG194800, Pavir.8NG204200, Pavir.6NG013500, Pavir.4NG168400, Pavir.5KG485800, Pavir.7NG024200, Pavir.5KG348100, Pavir.4NG246200, Pavir.5NG375100, Pavir.5KG551100, Pavir.7KG271700, Pavir.8NG240500, Pavir.2NG398500, Pavir.7KG228900, Pavir.5KG099800, Pavir.2KG240400, Pavir.2NG243200, Pavir.6NG059000, Pavir.J007100, Pavir.8NG315200, Pavir.9NG560800, Pavir.7NG055800, Pavir.2NG393800,
Pavir.4KG289200, Pavir.2NG423500, Pavir.4KG120500, Pavir.9KG397700, Pavir.6NG053500, Pavir.9NG678300, Pavir.8KG271400, Pavir.3NG101000, Pavir.1NG250400, Pavir.5KG486100, Pavir.5NG251900, Pavir.2KG342500, Pavir.9NG258400, Pavir.2KG417800, Pavir.6NG135500, Pavir.7NG157300, Pavir.9NG286400, Pavir.1NG040300, Pavir.6KG319500, Pavir.6NG125400, Pavir.6KG327700, Pavir.9NG805000, Pavir.6KG222800, Pavir.9KG143100, Pavir.5KG624500,
Pavir.5KG628400, Pavir.9NG612800, Pavir.5KG420400, Pavir.3NG000300, Pavir.7KG011200, Pavir.8KG393400, Pavir.8KG080500, Pavir.7NG340200, Pavir.4NG197700, Pavir.2KG120700, Pavir.9NG235600, Pavir.J593900, Pavir.8KG069700, Pavir.9KG618500, Pavir.2KG441300, Pavir.9NG674900, Pavir.3NG053800, Pavir.4KG009900, Pavir.2NG209300, Pavir.7NG130500, Pavir.2NG367800, Pavir.5NG642300, Pavir.8NG177100, Pavir.4NG049900, Pavir.2KG412300,
Pavir.3KG393800, Pavir.4NG010700, Pavir.1KG501700, Pavir.9KG179000, Pavir.9KG144700, Pavir.3KG053400, Pavir.9KG483300, Pavir.7NG288900, Pavir.5KG303700, Pavir.9NG120800, Pavir.7NG228100, Pavir.8KG015600, Pavir.J765200, Pavir.1KG467200, Pavir.4KG021500, Pavir.9KG398000, Pavir.J651100, Pavir.7KG429900, Pavir.4NG098800, Pavir.8KG221300, Pavir.8NG194500, Pavir.4KG404200, Pavir.7KG076300, Pavir.9KG213800, Pavir.9NG516800,
Pavir.5KG218000, Pavir.8KG020800, Pavir.3KG047400, Pavir.7KG065300, Pavir.2NG568100, Pavir.7NG082000, Pavir.J293000, Pavir.3KG454000, Pavir.2KG219800, Pavir.2NG624400, Pavir.6KG034400, Pavir.6NG004400, Pavir.1NG283200, Pavir.3KG489100, Pavir.9NG356300, Pavir.2KG326700, Pavir.3KG016900, Pavir.5NG469500, Pavir.1KG552400, Pavir.5NG429000, Pavir.2KG485100, Pavir.1NG372000, Pavir.6KG335900, Pavir.J101900, Pavir.5KG319800,
Pavir.4KG234800, Pavir.8KG269700, Pavir.4KG049700, Pavir.8KG047800, Pavir.5NG338900, Pavir.5KG394500, Pavir.6KG289000, Pavir.2KG180500, Pavir.J338700, Pavir.8NG074800, Pavir.9NG127900, Pavir.5KG070200, Pavir.J574900, Pavir.3KG085500, Pavir.1NG397700, Pavir.J304900, Pavir.1NG277200, Pavir.8KG316800, Pavir.5KG448500, Pavir.9KG021500, Pavir.7NG315500, Pavir.6KG196200, Pavir.9NG746900, Pavir.4KG191300, Pavir.2KG456300,
Pavir.1NG544400, Pavir.8NG249000, Pavir.5KG659200, Pavir.6NG066200, Pavir.9KG343900, Pavir.4KG340200, Pavir.2KG007500, Pavir.3KG203300, Pavir.2KG046100, Pavir.9KG403500, Pavir.1KG279300, Pavir.4KG195700, Pavir.1KG205000, Pavir.3NG060800, Pavir.6KG095500, Pavir.4NG104100, Pavir.2KG547800, Pavir.5KG368900, Pavir.9NG014800, Pavir.9NG219900, Pavir.4NG281200, Pavir.9NG747400, Pavir.J552000, Pavir.5NG559300, Pavir.3KG397700,
Pavir.7KG431800, Pavir.J396800, Pavir.3KG288400, Pavir.4NG114800, Pavir.8KG155800, Pavir.9NG040700, Pavir.6NG208800, Pavir.2NG511600, Pavir.5KG066200, Pavir.7NG143300, Pavir.2NG027900, Pavir.2NG218800, Pavir.5NG588100, Pavir.4NG243400, Pavir.1NG380000, Pavir.J460600, Pavir.3NG104000, Pavir.5NG465300, Pavir.3KG515100, Pavir.2KG092000, Pavir.6NG118700, Pavir.1KG116200, Pavir.8KG012000, Pavir.9KG327700, Pavir.J381000,
Pavir.9NG846100, Pavir.9KG249500, Pavir.2NG123200, Pavir.9NG649200, Pavir.1NG026600, Pavir.1NG466200, Pavir.1NG352200, Pavir.3KG171300, Pavir.1NG264900, Pavir.7KG147500, Pavir.3KG310400, Pavir.8KG393100, Pavir.9KG025800, Pavir.2KG563400, Pavir.9NG319600, Pavir.6NG215500, Pavir.5NG439000, Pavir.1NG367200, Pavir.5KG666600, Pavir.7KG201200, Pavir.5KG072800, Pavir.3NG032200, Pavir.2NG496700, Pavir.J402000, Pavir.3KG429500,
Pavir.2KG416200, Pavir.9KG087200, Pavir.9NG242300, Pavir.1NG331500, Pavir.7KG333400, Pavir.5KG715300, Pavir.8NG308800, Pavir.5KG005300, Pavir.2NG145900, Pavir.9KG453500, Pavir.9NG098900, Pavir.2KG033500, Pavir.9NG548100, Pavir.6KG010500, Pavir.4KG151500, Pavir.1KG407900, Pavir.2NG104700, Pavir.9NG198500, Pavir.5NG288400, Pavir.9KG086700, Pavir.9KG360700, Pavir.4KG030700, Pavir.9NG775000, Pavir.J381400, Pavir.7KG019300,
Pavir.5KG756100, Pavir.2NG386700, Pavir.1NG198000, Pavir.6KG001200, Pavir.8KG380800, Pavir.4KG118600, Pavir.5NG151400, Pavir.1NG233200, Pavir.1KG127300, Pavir.2NG538600, Pavir.1NG447200, Pavir.3NG224200, Pavir.9NG537800, Pavir.4KG058700, Pavir.7NG266500, Pavir.9NG227800, Pavir.6KG215500, Pavir.3KG254300, Pavir.7KG139500, Pavir.2NG437600, Pavir.1KG401200, Pavir.7KG074200, Pavir.6KG243600, Pavir.5KG413600, Pavir.9KG242400,
Pavir.9KG428400, Pavir.6NG242300, Pavir.6NG148500, Pavir.5KG525800, Pavir.5KG115100, Pavir.3KG117100, Pavir.2KG125600, Pavir.5KG645600, Pavir.6KG192900, Pavir.2NG439300, Pavir.3KG473600, Pavir.8NG157800, Pavir.4NG287400, Pavir.3KG313800, Pavir.9KG534500, Pavir.6KG028300, Pavir.7KG142800, Pavir.9KG059600, Pavir.6KG417600, Pavir.1KG372900, Pavir.5NG454000, Pavir.1NG044300, Pavir.9KG585400, Pavir.4KG233100, Pavir.1NG368200,
Pavir.5KG194700, Pavir.1NG296000, Pavir.9KG566700, Pavir.1NG303200, Pavir.5KG652200, Pavir.9NG101800, Pavir.9KG183800, Pavir.3KG068000, Pavir.8NG332000, Pavir.4KG012200, Pavir.8KG047400, Pavir.1KG293300, Pavir.5NG424000, Pavir.3NG115800, Pavir.3KG224800, Pavir.9NG568100, Pavir.3KG377300, Pavir.2KG003800, Pavir.1KG351000, Pavir.5KG101700, Pavir.J457500, Pavir.2NG516600, Pavir.9KG578400, Pavir.3KG566500, Pavir.3KG277100,
Pavir.9NG000300, Pavir.J606200, Pavir.3KG139900, Pavir.6NG007300, Pavir.2NG551400, Pavir.8KG342400, Pavir.5NG570600, Pavir.7KG193800, Pavir.2NG578100, Pavir.5KG538100, Pavir.3KG509600, Pavir.9NG201600, Pavir.2KG565800, Pavir.6NG232300, Pavir.6NG290200, Pavir.8NG080100, Pavir.6KG029400, Pavir.6KG084200, Pavir.2KG379800, Pavir.4KG160400, Pavir.5KG545400, Pavir.2KG369100, Pavir.5KG612100, Pavir.2KG246300, Pavir.1NG406300,
Pavir.3KG319300, Pavir.7KG125900, Pavir.J622600, Pavir.4KG062800, Pavir.9NG415700, Pavir.7NG234300, Pavir.6NG026800, Pavir.7NG397200, Pavir.9KG059200, Pavir.5NG609800, Pavir.9NG603000, Pavir.4KG153200, Pavir.7KG114700, Pavir.9NG330700, Pavir.2KG338300, Pavir.9NG571400, Pavir.9NG037800, Pavir.4NG132200, Pavir.5KG420200, Pavir.1NG559100, Pavir.1KG293700, Pavir.J692100, Pavir.3KG168600, Pavir.J384800, Pavir.9KG241600,
Pavir.6NG085600, Pavir.9NG307300, Pavir.9NG543400, Pavir.7KG245500, Pavir.5NG469700, Pavir.3KG181800, Pavir.7NG207400, Pavir.3NG181800, Pavir.4KG307600, Pavir.3KG330800, Pavir.5NG246200, Pavir.9KG622600, Pavir.1KG201800, Pavir.4KG373300, Pavir.3KG504400, Pavir.3NG082600, Pavir.8KG377900, Pavir.3NG051400, Pavir.4KG141000, Pavir.J668500, Pavir.2KG346400, Pavir.5KG714700, Pavir.1NG470400, Pavir.3KG053600, Pavir.5KG447600,
Pavir.6NG061100, Pavir.3NG113300, Pavir.8KG056400, Pavir.1NG522300, Pavir.4KG354000, Pavir.9KG629300, Pavir.6NG307900, Pavir.J618300, Pavir.5NG265200, Pavir.2KG045600, Pavir.9NG144500, Pavir.2KG245800

Regulon: Pavir.4KG394900 targets
